A KEGG organism pathway
Organism: Stutzerimonas decontaminans (Prokaryotes > Bacteria > other Gammaproteobacteria > Stutzerimonas)
Projected from a reference pathway through KEGG orthologs, so not all of it need apply to this organism.

Reaction sequence 1 (genes listed for only part of it):
1. Geranylgeranyl diphosphate => Prephytoene diphosphate. 2 Geranylgeranyl diphosphate <=> Diphosphate + Prephytoene diphosphate (R02065, EC 2.5.1.32). Catalysed by 15-cis-phytoene synthase: UIB01_01895.
2. Prephytoene diphosphate => 15-cis-Phytoene. Prephytoene diphosphate <=> Diphosphate + 15-cis-Phytoene (R04218, EC 2.5.1.32). Catalysed by 15-cis-phytoene synthase: UIB01_01895.
3. 15-cis-Phytoene => 15,9'-dicis-Phytofluene. Reaction R09653. No gene is listed for this step.
4. 15,9'-dicis-Phytofluene => 9,15,9'-tricis-zeta-Carotene. Reaction R09654. No gene is listed for this step.
5. 9,15,9'-tricis-zeta-Carotene => 9,9'-dicis-zeta-Carotene. Reaction R09655. No gene is listed for this step.
6. 9,9'-dicis-zeta-Carotene => 7,9,9'-tricis-Neurosporene. Reaction R09656. No gene is listed for this step.
7. 7,9,9'-tricis-Neurosporene => 7,9,7',9'-tetracis-Lycopene. Reaction R09658. No gene is listed for this step.
8. 7,9,7',9'-tetracis-Lycopene => Lycopene. Reaction R07512. No gene is listed for this step.
9. From the product of step 2: 15-cis-Phytoene => all-trans-Phytofluene. 15-cis-Phytoene + Acceptor <=> all-trans-Phytofluene + Reduced acceptor (R09692, EC 1.3.99.28, 1.3.99.29, 1.3.99.31). Catalysed by phytoene desaturase: UIB01_01890.
10. all-trans-Phytofluene => all-trans-zeta-Carotene. all-trans-Phytofluene + Acceptor <=> all-trans-zeta-Carotene + Reduced acceptor (R04787, EC 1.3.99.28, 1.3.99.29, 1.3.99.31). Catalysed by phytoene desaturase: UIB01_01890.
11. all-trans-zeta-Carotene => all-trans-Neurosporene. all-trans-zeta-Carotene + Reduced acceptor + Oxygen <=> all-trans-Neurosporene + 2 H2O + Acceptor (R04798, EC 1.3.99.26, 1.3.99.28, 1.3.99.31). Catalysed by phytoene desaturase: UIB01_01890.
12. all-trans-Neurosporene => Lycopene. all-trans-Neurosporene + Reduced acceptor + Oxygen <=> Lycopene + Acceptor + 2 H2O (R04800, EC 1.3.99.26, 1.3.99.31). Catalysed by phytoene desaturase: UIB01_01890.

Reaction sequence 2:
1. Lycopene <=> gamma-Carotene (R05341, EC 5.5.1.19). Catalysed by lycopene beta-cyclase: UIB01_01885.
2. gamma-Carotene <=> beta-Carotene (R03824, EC 5.5.1.19). Catalysed by lycopene beta-cyclase: UIB01_01885.
3. beta-Carotene => beta-Cryptoxanthin. beta-Carotene + 2 Reduced ferredoxin + H+ + Oxygen <=> beta-Cryptoxanthin + 2 Oxidized ferredoxin + H2O (R07558, EC 1.14.15.24). Catalysed by beta-carotene 3-hydroxylase: UIB01_01900.
4. beta-Cryptoxanthin => Zeaxanthin. beta-Cryptoxanthin + 2 Reduced ferredoxin + H+ + Oxygen <=> Zeaxanthin + 2 Oxidized ferredoxin + H2O (R07559, EC 1.14.15.24). Catalysed by beta-carotene 3-hydroxylase: UIB01_01900.

Reaction sequence 3 (genes listed for only part of it):
1. Lycopene => delta-Carotene. Reaction R06963. No gene is listed for this step.
2. delta-Carotene <=> alpha-Carotene (R06962, EC 5.5.1.19). Catalysed by lycopene beta-cyclase: UIB01_01885.
3. alpha-Carotene => Zeinoxanthin. alpha-Carotene + 2 Reduced ferredoxin + H+ + Oxygen <=> Zeinoxanthin + 2 Oxidized ferredoxin + H2O (R07530, EC 1.14.15.24). Catalysed by beta-carotene 3-hydroxylase: UIB01_01900.
4. Zeinoxanthin => Lutein. Reaction R07531. No gene is listed for this step.

Further reactions:
* Canthaxanthin => Phoenicoxanthin. Canthaxanthin + 2 Reduced ferredoxin + H+ + Oxygen <=> Phoenicoxanthin + 2 Oxidized ferredoxin + H2O (R07568, EC 1.14.15.24). Catalysed by beta-carotene 3-hydroxylase: UIB01_01900.
* Phoenicoxanthin => Astaxanthin. Phoenicoxanthin + 2 Reduced ferredoxin + H+ + Oxygen <=> Astaxanthin + 2 Oxidized ferredoxin + H2O (R07572, EC 1.14.15.24). Catalysed by beta-carotene 3-hydroxylase: UIB01_01900.
* Prephytoene diphosphate => 15-cis-Phytoene. Prephytoene diphosphate <=> all-trans-Phytoene + Diphosphate (R07270, EC 2.5.1.32). Catalysed by 15-cis-phytoene synthase: UIB01_01895.
* all-trans-Neurosporene <=> beta-Zeacarotene (R04801, EC 5.5.1.19). Catalysed by lycopene beta-cyclase: UIB01_01885.
* beta-Zeacarotene <=> 7,8-Dihydro-beta-carotene (R07856, EC 5.5.1.19). Catalysed by lycopene beta-cyclase: UIB01_01885.
* alpha-Cryptoxanthin => Lutein. alpha-Cryptoxanthin + 2 Reduced ferredoxin + H+ + Oxygen <=> Lutein + 2 Oxidized ferredoxin + H2O (R07851, EC 1.14.15.24). Catalysed by beta-carotene 3-hydroxylase: UIB01_01900.
* Echinenone => 3'-Hydroxyechinenone. Echinenone + 2 Reduced ferredoxin + H+ + Oxygen <=> 3'-Hydroxyechinenone + 2 Oxidized ferredoxin + H2O (R07561, EC 1.14.15.24). Catalysed by beta-carotene 3-hydroxylase: UIB01_01900.
* 3'-Hydroxyechinenone => Adonixanthin. 3'-Hydroxyechinenone + 2 Reduced ferredoxin + H+ + Oxygen <=> Adonixanthin + 2 Oxidized ferredoxin + H2O (R07569, EC 1.14.15.24). Catalysed by beta-carotene 3-hydroxylase: UIB01_01900.
* Echinenone => 3-Hydroxyechinenone. Echinenone + 2 Reduced ferredoxin + H+ + Oxygen <=> 3-Hydroxyechinenone + 2 Oxidized ferredoxin + H2O (R07562, EC 1.14.15.24). Catalysed by beta-carotene 3-hydroxylase: UIB01_01900.
* 3-Hydroxyechinenone => Adonixanthin. 3-Hydroxyechinenone + 2 Reduced ferredoxin + H+ + Oxygen <=> Adonixanthin + 2 Oxidized ferredoxin + H2O (R07570, EC 1.14.15.24). Catalysed by beta-carotene 3-hydroxylase: UIB01_01900.
* Zeaxanthin => Zeaxanthin diglucoside. Zeaxanthin + 2 UDP-glucose <=> Zeaxanthin diglucoside + 2 UDP (R07574, EC 2.4.1.276). Catalysed by zeaxanthin glucosyltransferase: UIB01_01880.

Name of this pathway: Carotenoid biosynthesis - Stutzerimonas decontaminans
KEGG pathway pstu00906
Class: Metabolism > Metabolism of terpenoids and polyketides

Modules complete in this genome:
* Lycopene biosynthesis, geranylgeranyl-PP => lycopene (M00097)
* Zeaxanthin biosynthesis, lycopene => beta-carotene => zeaxanthin (M01045)
